One subsystem of 2666183.42 (emmamglass/ProbioticsAndWomensHealth), a genome-scale metabolic model of Pseudomonas juntendi: 22 reactions and 42 genes.
The model file names no subsystems; reactions are grouped by the subsystem or pathway that their identifiers have in BiGG, VMH, KEGG or MetaCyc, so a group may be only a fragment of its pathway.
The model names genes by KEGG entries, such as ppf:Pput_4819. These are probably homologs, not this organism's own genes.

reaction | equation | compartment | EC | gene rule | PMID
(S)-1-Pyrroline-5-Carboxylate:Nadp+ Oxidoreductase | 1-Pyrroline-5-carboxylate + 2 H2O + NADP <-> NADPH + L-Glutamate + H+ | cytosol | 1.5.1.12 | ppf:Pput_4819 | -
1-Pyrroline-5-Carboxylate Dehydrogenase | 2 H2O + NAD + 1-Pyrroline-5-carboxylate <-> NADH + L-Glutamate + H+ | cytosol | 1.5.1.12 | ppf:Pput_4819 | -
Glutamate-Ammonia Ligase | ATP + NH3 + L-Glutamate -> ADP + Phosphate + L-Glutamine + H+ | cytosol | 6.3.1.2 | ppuh:B479_24710 or ppb:PPUBIRD1_4979 or ppg:PputGB1_5347 or ppun:PP4_52550 or ppf:Pput_2566 or ppg:PputGB1_1785 or pput:L483_24825 | -
GLUN | H2O + L-Glutamine -> NH3 + L-Glutamate | cytosol | 3.5.1.2, 3.5.1.38, 6.3.5.4 | ppt:PPS_2043 or ppw:PputW619_1955 or hht:F506_08165 or haxi:HAALTHF_04080n or ppi:YSA_03410 or ppg:PputGB1_4725 | -
ALT | 2-Oxoglutarate + L-Alanine <-> Pyruvate + L-Glutamate | cytosol | 2.6.1.2 | lhk:LHK_02491 or ppw:PputW619_1481 | -
Alanine--Glyoxylate Aminotransferase | L-Alanine + Glyoxalate <-> Pyruvate + Glycine | cytosol | 2.6.1.44 | ajs:Ajs_0422 | -
Glutamate Dehydrogenase 2 | H2O + NADP + L-Glutamate <-> NADPH + NH3 + 2-Oxoglutarate + H+ | cytosol | 1.4.1.3, 1.4.1.4 | ppg:PputGB1_0707 or ppu:PP_5075 or ppu:PP_5076 | -
Gaba Transaminase | 2-Oxoglutarate + GABA <-> 4-Oxobutanoate + L-Glutamate | cytosol | 2.6.1.19 | ppg:PputGB1_0238 or ppun:PP4_16460 | -
Glucosamine--Fructose-6-Phosphate Aminotransferase (Isomerizing) | L-Glutamine + D-fructose-6-phosphate <-> D-Glucosamine phosphate + L-Glutamate | cytosol | 2.6.1.16 | red:roselon_00100 or ppg:PputGB1_5427 | -
2-oxoglutarate-glutamate aminotransferase | 2-Oxoglutarate + L-Aspartate <-> L-Glutamate + Oxaloacetate | cytosol | 2.6.1.1 | tro:trd_A0452 | -
L-Glutamate:NAD+ oxidoreductase (deaminating) | H2O + NAD + L-Glutamate <-> NADH + NH3 + 2-Oxoglutarate + H+ | cytosol | 1.4.1.2, 1.4.1.3, 1.4.1.4 | ppg:PputGB1_1591 | -
2-Oxoglutaramate amidohydrolase | 2-Oxoglutaramate + H2O <-> NH3 + 2-Oxoglutarate | cytosol | 3.5.1.-, 3.5.1.111, 3.5.1.3 | hgn:E6W36_08880 or ppj:RK21_04076 or cthm:CFE_0449 | -
GOGAT | NADP + 2 L-Glutamate <-> NADPH + 2-Oxoglutarate + L-Glutamine + H+ | cytosol | 1.4.1.13 | ppu:PP_5075 or ppu:PP_5076 | -
AS | H2O + ATP + L-Aspartate + L-Glutamine -> PPi + AMP + L-Glutamate + 2 H+ + L-Asparagine | cytosol | 6.3.5.4 | brn:D1F64_16755 or ppx:T1E_1688 | -
ASNN | L-Asparagine + H2O -> L-Aspartate + NH3 | cytosol | 3.5.1.1, 3.5.1.38 | ppg:PputGB1_4252 or ppw:PputW619_1955 or hht:F506_08165 or slau:SLA_1544 or pmon:X969_00900 | -
L-ASPARTATE-OXIDASE-RXN | H2O + O2 + L-Aspartate -> NH3 + H2O2 + Oxaloacetate | cytosol | 1.4.3.16, 1.4.3.2 | ppf:Pput_4295 | -
2-Oxosuccinamate amidohydrolase | 2-Oxosuccinamate + H2O <-> NH3 + Oxaloacetate | cytosol | 3.5.1.-, 3.5.1.3 | hgn:E6W36_08880 or ppj:RK21_04076 or cthm:CFE_0449 | -
ARGSS | ATP + L-Aspartate + Citrulline -> PPi + AMP + 2 H+ + L-Argininosuccinate | cytosol | 6.3.4.5 | ppv:NJ69_02365 | -
2-(Nomega-L-arginino)succinate arginine-lyase (fumarate-forming) | L-Argininosuccinate <-> L-Arginine + Fumarate | cytosol | 4.3.2.1 | cbol:CGC65_22565 or ppt:PPS_0158 | -
L-Aspartate ammonia-lyase | L-Aspartate <-> NH3 + Fumarate | cytosol | 3.5.1.38, 4.3.1.1 | pmos:O165_022845 | -
Succinate-Semialdehyde Dehydrogenase (Nad(P)+) | H2O + NADP + 4-Oxobutanoate <-> NADPH + Succinate + 2 H+ | cytosol | 1.2.1.16, 1.2.1.79 | bbx:BBS798_4096 or ppu:PP_0213 or ppx:T1E_1072 | -
Succinate-semialdehyde dehydrogenase | H2O + NAD + 4-Oxobutanoate <-> NADH + Succinate + 2 H+ | cytosol | 1.2.1.16, 1.2.1.24 | bbx:BBS798_4096 or ppu:PP_0213 or ppx:T1E_1072 | -

Subsystem: Alanine, aspartate and glutamate metabolism